Organism: Sphingobium scionense. Proteins placed by automatic annotation (unreviewed entries).

Member: phosphogluconate dehydratase (EC 4.2.1.12). Genes: edd (GGQ90_000603, A0A7W6PTR5)
  6-phospho-D-gluconate = 2-dehydro-3-deoxy-6-phospho-D-gluconate + H2O [RHEA:17277]

Pathway: Entner-Doudoroff pathway (carbohydrate metabolism) in Sphingobium scionense.
